Organism: Oryza sativa Japonica Group
Source: MapMan bin assignment (MapMan store resource 541)

Genes assigned to this bin (1):
- LOC4332118 (nuclear pore complex protein NUP133)

MapMan bin: Protein translocation > nucleus > nuclear pore complex (NPC) > outer ring > scaffold nucleoporin (NUP133)
Identifier: 23.5.1.1.3
Parent bin: Protein translocation > nucleus > nuclear pore complex (NPC) > outer ring
